Ubiquinone biosynthesis in Anopheles stephensi

Class: Cofactor biosynthesis. Proteins placed by automatic annotation (unreviewed entries).

Member: 2-methoxy-6-polyprenyl-1,4-benzoquinol methylase (EC 2.1.1.201). Genes: coq5 (A0A182YFA7)
  a 2-methoxy-6-(all-trans-polyprenyl)benzene-1,4-diol + S-adenosyl-L-methionine = a 5-methoxy-2-methyl-3-(all-trans-polyprenyl)benzene-1,4-diol + S-adenosyl-L-homocysteine + H(+) [RHEA:28286]
Member: 3-demethylubiquinol 3-O-methyltransferase (EC 2.1.1.64); polyprenyldihydroxybenzoate methyltransferase (EC 2.1.1.114). Genes: coq3 (A0A182YF70)
  a 3-demethylubiquinol + S-adenosyl-L-methionine = a ubiquinol + S-adenosyl-L-homocysteine + H(+) [RHEA:44380]
  a 3-demethylubiquinone + S-adenosyl-L-methionine = a ubiquinone + S-adenosyl-L-homocysteine [RHEA:81215]
  a 3,4-dihydroxy-5-(all-trans-polyprenyl)benzoate + S-adenosyl-L-methionine = a 4-hydroxy-3-methoxy-5-(all-trans-polyprenyl)benzoate + S-adenosyl-L-homocysteine + H(+) [RHEA:44452]
Member: 3-demethoxyubiquinol 3-hydroxylase (EC 1.14.99.60). Genes: coq7 (A0A182Y2M9)
  a 5-methoxy-2-methyl-3-(all-trans-polyprenyl)benzene-1,4-diol + AH2 + O2 = a 3-demethylubiquinol + A + H2O [RHEA:50908]
Member: 4-hydroxy-3-methoxy-5-polyprenylbenzoate decarboxylase (EC 4.1.1.130). Genes: ASTEI09256 (A0A182YLC2)
  a 4-hydroxy-3-methoxy-5-(all-trans-polyprenyl)benzoate + H(+) = a 2-methoxy-6-(all-trans-polyprenyl)phenol + CO2 [RHEA:81179]
Member: 4-hydroxy-3-polyprenylbenzoate 5-hydroxylase (EC 1.14.15.45); 2-methoxy-6-polyprenylphenol 4-hydroxylase (EC 1.14.15.46). Genes: coq6 (A0A182YQW7)
  a 4-hydroxy-3-(all-trans-polyprenyl)benzoate + 2 reduced [2Fe-2S]-[ferredoxin] + O2 + 2 H(+) = a 3,4-dihydroxy-5-(all-trans-polyprenyl)benzoate + 2 oxidized [2Fe-2S]-[ferredoxin] + H2O [RHEA:81195]
  a 2-methoxy-6-(all-trans-polyprenyl)phenol + 2 reduced [2Fe-2S]-[ferredoxin] + O2 + 2 H(+) = a 2-methoxy-6-(all-trans-polyprenyl)benzene-1,4-diol + 2 oxidized [2Fe-2S]-[ferredoxin] + H2O [RHEA:81183]
Other members. Genes: ASTEI05952 (A0A182YBW6)
